Protein modification > S-glutathionylation and deglutathionylation
Arabidopsis thaliana, MapMan bin assignment (Mercator4 X4, Ensembl Plants 39)

Identifier: 18.12
Parent bin: Protein modification
Child terms with annotated genes: Protein modification > S-glutathionylation and deglutathionylation > glutathione S-transferase activities (47); Protein modification > S-glutathionylation and deglutathionylation > glutaredoxin (22)

Protein modification > S-glutathionylation and deglutathionylation > glutathione S-transferase activities (47):
ATGSTF13 ERD9 GSTF10 GSTF11 GSTF12 GSTF14 GSTF2 GSTF3 GSTF4 GSTF5 GSTF6 GSTF7 GSTF8 GSTF9 GSTL1 GSTL2 GSTL3 GSTT2 GSTT3 GSTU1 GSTU10 GSTU11 GSTU12 GSTU13 GSTU14
GSTU15 GSTU16 GSTU18 GSTU2 GSTU20 GSTU21 GSTU22 GSTU23 GSTU24 GSTU25 GSTU26 GSTU27 GSTU28 GSTU3 GSTU4 GSTU5 GSTU6 GSTU7 GSTU8 GSTU9 GSTZ1 GSTZ2

Protein modification > S-glutathionylation and deglutathionylation > glutaredoxin (22):
AT1G03020 AT1G06830 AT1G77370 AT2G20270 AT2G30540 AT2G47870 AT3G62930 AT3G62960 AT4G15660 AT4G15670 AT4G15690 AT4G15700 AT4G33040 AT5G11930 AT5G18600 AT5G20500 GRX480 GRXC1 GRXC2 GrxC5 GRXS13 ROXY2
